7,8-dihydroneopterin triphosphate biosynthesis in Leadbettera azotonutricia ZAS-9

Class: Cofactor biosynthesis. Proteins placed by automatic annotation (unreviewed entries).

Sub-pathway: 7,8-dihydroneopterin triphosphate from GTP
Step 1 of 1: GTP cyclohydrolase I (EC 3.5.4.16). Genes: folE2 (TREAZ_3329, F5Y8J0)
  GTP + H2O = 7,8-dihydroneopterin 3'-triphosphate + formate + H(+) [RHEA:17473]
